Organism: Pisum sativum

Inferred computationally, by protein orthology, from the curated rice pathway; names of forms and residue numbers follow that pathway's proteins.

Steps:

Reaction 1: 2'-hydroxypseudobaptigenin+NADPH->(-)-sophorol+NADP+
Reaction: 2'-hydroxypseudobaptigenin + NADPH => (-)-sophorol + NADP+
Location: cytosol
Catalysed by: Homologues of isoflavone reductase homolog IRL (LOC_OS01G01650.1), 2'-hydroxyisoflavone reductase activity (EC 1.3.1.45)
Where:
  Homologues of isoflavone reductase homolog IRL (LOC_OS01G01650.1) = any of Psat2g158080, Psat0s1058g0160, Psat0s1058g0200, Psat2g158280

Members (4): Psat0s1058g0160, Psat0s1058g0200, Psat2g158080, Psat2g158280

Name of the pathway: Maackiain biosynthesis
Plant Reactome R-PSA-1119395

Parent pathway: Secondary metabolism